One subsystem of Gemmobacter-aquarius (paromita98/RECONSTRUCTION-OF-GENOME-SCALE-METABOLIC-MODEL), a genome-scale metabolic model of Paragemmobacter aquarius: 3 reactions and 1 gene.

1. (2R,3S)-3-methylmalate:NAD+ oxidoreductase, EC 1.1.1.85
   NAD + D-erythro-3-Methylmalate => CO2 + NADH + 2-Oxobutyrate  (cytosol)
   Genes: NZ_CP028918_1_295787_296884

2. 3-Isopropylmalate:NAD+ oxidoreductase, EC 1.1.1.85
   NAD + 3-Isopropylmalate <=> H+ + NADH + 2-isopropyl-3-oxosuccinate  (cytosol)
   Genes: NZ_CP028918_1_295787_296884

3. 3-isopropylmalate dehydrogenase, EC 1.1.1.85
   NAD + 3-Isopropylmalate => CO2 + NADH + 4MOP  (cytosol)
   Genes: NZ_CP028918_1_295787_296884

Subsystem: aliphatic glucosinolate biosynthesis, side chain elongation cycle